MapMan bin: Multi-process regulation > ppGpp (hyperphosphorylated guanylate) signalling > ppGpp hydrolase (RSH1)
Species: Tarenaya hassleriana
Database: MapMan bin assignment (PLAZA 5.0)
Identifier: 27.13.3
Parent bin: Multi-process regulation > ppGpp (hyperphosphorylated guanylate) signalling

Genes assigned to this bin (1):
- THA.LOC104801287
